MapMan bin: Phytohormone action > brassinosteroid > biosynthesis > steroid 5-alpha-reductase (DET2)
Species: Capsicum annuum
Database: MapMan bin assignment (PLAZA 5.0)
Identifier: 11.3.1.3
Parent bin: Phytohormone action > brassinosteroid > biosynthesis

Genes assigned to this bin (3):
- CAN.G284.7
- CAN.G1195.9
- CAN.G1195.8
